One subsystem of EMBL GEMs Verrucosispora maris AB 18 032, a genome-scale metabolic model of Verrucosispora maris AB 18 032: 3 reactions and 1 gene.
The model file names no subsystems; reactions are grouped by the subsystem or pathway that their identifiers have in BiGG, VMH, KEGG or MetaCyc, so a group may be only a fragment of its pathway.

- H2O + Mannotetraose => D-Mannose + Mannotriose (beta-1,4) in the cytosol. Mannase, encoded by WP_050814706.1.
- H2O + Mannotriose (beta-1,4) => D-Mannose + Mannobiose (beta-1,4) in the cytosol. Mannase, encoded by WP_050814706.1.
- H2O + Mannobiose (beta-1,4) => 2 D-Mannose in the cytosol. Mannase, encoded by WP_050814706.1.

Subsystem: Mannan Metabolism